Fe-Mo cofactor biosynthesis in Desulforamulus aeronauticus DSM 10349

Class: Cofactor biosynthesis. Proteins placed by automatic annotation (unreviewed entries).

Other members. Genes: SAMN02745123_01720 (A0A1M6S4I4), SAMN02745123_01722 (A0A1M6S4P4)
